Pathway: Integrated stress response (ISR) signaling pathway - Hydrocurvibacter sulfurireducens
KEGG pathway hsj04156
Organism: Hydrocurvibacter sulfurireducens (Prokaryotes > Bacteria > Campylobacterota > Hydrocurvibacte)
Derived from the reference map by orthology, which does not show that the pathway is active here.
Only part of this genome's gene assignments is listed here.
Class: Cellular Processes > Cell growth and death

## Genes
  dnaK (WCY03_09090): molecular chaperone DnaK [K04043]
  groL (WCY03_02860): chaperonin GroEL [K04077; EC 5.6.1.7]
